Organism: Mannheimia varigena USDA-ARS-USMARC-1296. Proteins placed by automatic annotation (unreviewed entries).

Sub-pathway: L-asparagine from L-aspartate (ammonia route)
Step 1 of 1: aspartate--ammonia ligase (EC 6.3.1.1). Genes: asnA (X808_130, W0Q6L3)
  L-aspartate + NH4(+) + ATP = L-asparagine + AMP + diphosphate + H(+) [RHEA:11372]

Pathway: L-asparagine biosynthesis (amino-acid biosynthesis) in Mannheimia varigena USDA-ARS-USMARC-1296.
